L-fucose degradation in Klebsiella indica

Class: Carbohydrate degradation. Proteins placed by automatic annotation (unreviewed entries).

Sub-pathway: L-lactaldehyde and glycerone phosphate from L-fucose
Step 1 of 3: L-fucose isomerase (EC 5.3.1.25). Genes: fucI (FE839_06775, A0A5R9LKX8)
  L-fucose = L-fuculose [RHEA:17233]
Step 2 of 3: L-fuculokinase (EC 2.7.1.51). Genes: fucK (FE839_06780, A0A5R9LLB4)
  L-fuculose + ATP = L-fuculose 1-phosphate + ADP + H(+) [RHEA:12376]
Step 3 of 3: L-fuculose-phosphate aldolase (EC 4.1.2.17). Genes: fucA (FE839_23700, A0A5R9L969), fucA (FE839_06765, A0A5R9LKV6)
  L-fuculose 1-phosphate = (S)-lactaldehyde + dihydroxyacetone phosphate [RHEA:12933]
